7,8-dihydroneopterin triphosphate biosynthesis in Anas platyrhynchos

Class: Cofactor biosynthesis. Proteins placed by automatic annotation (unreviewed entries).

Sub-pathway: 7,8-dihydroneopterin triphosphate from GTP
Step 1 of 1: GTP cyclohydrolase I (EC 3.5.4.16). Genes: Anapl_11812 (R0KZ29)
  GTP + H2O = 7,8-dihydroneopterin 3'-triphosphate + formate + H(+) [RHEA:17473]
